# Peroxisome - Bubalus bubalis (water buffalo)
KEGG pathway bbub04146
Organism: Bubalus bubalis (water buffalo) (Eukaryotes > Animals > Mammals > Artiodactyla)
Derived from the reference map by orthology, which does not show that the pathway is active here.
Class: Cellular Processes > Transport and catabolism

Interactions and regulation (reference wiring, genes placed by orthology):
- PEX1 is linked to PEX6 (relation type not given).
- PEX6 is linked to PEX26 (relation type not given).
- PEX7 is linked to PEX5/PEX5L (relation type not given).
- PEX5/PEX5L is linked to PEX14 (relation type not given).
- PEX13 is linked to PEX14 (relation type not given).

Genes:
- IDH2 (102411277): isocitrate dehydrogenase [NADP], mitochondrial [K00031; EC 1.1.1.42]
- IDH1 (102412518): isocitrate dehydrogenase [NADP] cytoplasmic [K00031; EC 1.1.1.42]
- XDH (102406968): xanthine dehydrogenase\/oxidase [K00106; EC 1.17.1.4, 1.17.3.2]
- ACOX1 (102403281): peroxisomal acyl-coenzyme A oxidase 1 isoform X1 [K00232; EC 1.3.3.6]
- ACOX3 (102416647): peroxisomal acyl-coenzyme A oxidase 3 isoform X1 [K00232; EC 1.3.3.6]
- DDO (102395803): D-aspartate oxidase isoform X1 [K00272; EC 1.4.3.1]
- DAO (102412409): D-amino-acid oxidase isoform X1 [K00273; EC 1.4.3.3]
- PIPOX (102394583): peroxisomal sarcosine oxidase isoform X2 [K00306; EC 1.5.3.1, 1.5.3.7]
- PAOX (102390709): N1-acetylpolyamine oxidase [K00308; EC 1.5.3.13]
- PHYH (102397235): phytanoyl-CoA hydroxylase [K00477; EC 1.14.11.18]
- 102397569: phytanoyl-CoA hydroxylase [K00477; EC 1.14.11.18]
- CRAT (102395457): carnitine O-acetyltransferase [K00624; EC 2.3.1.7]
- GNPAT (102402038): dihydroxyacetone phosphate acyltransferase [K00649; EC 2.3.1.42]
- 102403928: bile acid-CoA:amino acid N-acyltransferase [K00659; EC 2.3.1.65, 3.1.2.27, 3.1.2.2]
- 102405119: bile acid-CoA:amino acid N-acyltransferase [K00659; EC 2.3.1.65, 3.1.2.27, 3.1.2.2]
- AGPS (102389207): alkyldihydroxyacetonephosphate synthase [K00803; EC 2.5.1.26]
- AGXT (102405157): serine--pyruvate aminotransferase [K00830; EC 2.6.1.44, 2.6.1.45, 2.6.1.51]
- MVK (102401544): mevalonate kinase isoform X2 [K00869; EC 2.7.1.36]
- MLYCD (102415944): malonyl-CoA decarboxylase, mitochondrial [K01578; EC 4.1.1.9]
- HMGCLL1 (102393854): 3-hydroxymethyl-3-methylglutaryl-CoA lyase, cytoplasmic isoform X2 [K01640; EC 4.1.3.4]
- HMGCL (102396563): hydroxymethylglutaryl-CoA lyase, mitochondrial isoform X1 [K01640; EC 4.1.3.4]
- AMACR (102411908): alpha-methylacyl-CoA racemase isoform X1 [K01796; EC 5.1.99.4]
- ACSL5 (102389907): long-chain-fatty-acid--CoA ligase 5 isoform X1 [K01897; EC 6.2.1.3]
- ACSL6 (102400078): long-chain-fatty-acid--CoA ligase 6 isoform X5 [K01897; EC 6.2.1.3]
- ACSL4 (102402977): long-chain-fatty-acid--CoA ligase 4 isoform X2 [K01897; EC 6.2.1.3]
- ACSL3 (102410401): long-chain-fatty-acid--CoA ligase 3 [K01897; EC 6.2.1.3]
- ACSL1 (102414095): long-chain-fatty-acid--CoA ligase 1 isoform X2 [K01897; EC 6.2.1.3]
- NUDT12 (102408411): NAD+ diphosphatase [K03426; EC 3.6.1.22]
- NUDT13 (102415468): NAD+ diphosphatase [K03426; EC 3.6.1.22]
- CAT (102409858): catalase [K03781; EC 1.11.1.6]
- SOD2 (102411800): superoxide dismutase, Fe-Mn family [K04564; EC 1.15.1.1]
- SOD1 (102414313): superoxide dismutase [Cu-Zn] [K04565; EC 1.15.1.1]
- ABCD1 (102414148): ATP-binding cassette sub-family D member 1 [K05675; EC 7.6.2.4]
- ABCD2 (102409643): ATP-binding cassette sub-family D member 2 [K05676; EC 7.6.2.4]
- ABCD3 (102415239): ATP-binding cassette sub-family D member 3 isoform X1 [K05677; EC 7.6.2.4]
- ABCD4 (102411700): lysosomal cobalamin transporter ABCD4 isoform X1 [K05678; EC 7.6.2.8]
- CROT (102391500): carnitine O-octanoyltransferase [K05940; EC 2.3.1.137]
- PEX2 (102398077): peroxin-2 [K06664; EC 2.3.2.27, 2.3.2.36]
- ACAA1 (102396359): 3-ketoacyl-CoA thiolase, peroxisomal isoform X1 [K07513; EC 2.3.1.16]
- EHHADH (102404255): peroxisomal bifunctional enzyme [K07514; EC 4.2.1.17, 1.1.1.35, 5.3.3.8]
- PECR (102408402): peroxisomal trans-2-enoyl-CoA reductase isoform X1 [K07753; EC 1.3.1.38]
- EPHX2 (102411270): bifunctional epoxide hydrolase 2 isoform X1 [K08726; EC 3.3.2.10, 3.1.3.76]
- SLC27A2 (102400740): very long-chain acyl-CoA synthetase [K08746; EC 6.2.1.-, 6.2.1.3]
- SCP2 (102409865): sterol carrier protein 2 isoform X4 [K08764; EC 2.3.1.176]
- ACOX2 (102404658): peroxisomal acyl-coenzyme A oxidase 2 isoform X1 [K10214; EC 1.17.99.3]
- 102392353: dehydrogenase/reductase SDR family member 4 [K11147; EC 1.1.-.-]
- PRDX5 (102389294): peroxiredoxin 5 [K11187; EC 1.11.1.24]
- HAO1 (102389305): (S)-2-hydroxy-acid oxidase [K11517; EC 1.1.3.15]
- HAO2 (102414183): (S)-2-hydroxy-acid oxidase [K11517; EC 1.1.3.15]
- ACOT8 (102409800): acyl-coenzyme A thioesterase 8 isoform X1 [K11992; EC 3.1.2.27]
- HACL1 (102399404): 2-hydroxyacyl-CoA lyase [K12261; EC 4.1.2.63]
- HSD17B4 (102412917): peroxisomal multifunctional enzyme type 2 [K12405; EC 1.1.1.-, 4.2.1.107, 4.2.1.119]
- ECH1 (102408591): Delta3,5-Delta2,4-dienoyl-CoA isomerase [K12663; EC 5.3.3.21]
- DECR2 (102392805): 2,4-dienoyl-CoA reductase [(3E)-enoyl-CoA-producing], peroxisomal [K13237; EC 1.3.1.124]
- ECI2 (102407996): Delta3-Delta2-enoyl-CoA isomerase [K13239; EC 5.3.3.8]
- NOS2 (102401026): nitric oxide synthase, inducible isoform X1 [K13241; EC 1.14.13.39]
- PMVK (102411625): phosphomevalonate kinase isoform X3 [K13273; EC 2.7.4.2]
- PRDX1 (102400947): peroxiredoxin-1 [K13279; EC 1.11.1.24]
- 102406191: peroxiredoxin-1-like [K13279; EC 1.11.1.24]
- GSTK1 (102409242): glutathione S-transferase kappa 1 isoform X1 [K13299; EC 2.5.1.18]
- PEX16 (102403901): peroxin-16 [K13335]
- PEX3 (102412240): peroxin-3 [K13336]
- PEX19 (102407434): peroxin-19 [K13337]
- PEX1 (102407856): peroxin-1 [K13338; EC 3.6.4.-]
- PEX6 (102395901): peroxin-6 [K13339; EC 3.6.4.-]
- PEX26 (102395062): peroxin-26 [K13340]
- PEX7 (102408822): peroxin-7 [K13341]
- PEX5 (102393965): peroxin-5 [K13342]
- PEX5L (102396965): peroxin-5 [K13342]
- PEX14 (102413573): peroxin-14 [K13343]
- PEX13 (102396955): peroxin-13 [K13344]
- PEX12 (102395835): peroxin-12 [K13345]
- PEX10 (102401436): peroxin-10 [K13346; EC 2.3.2.27]
- PXMP2 (102404100): peroxisomal membrane protein 2 [K13347]
- MPV17L2 (102407422): protein Mpv17 [K13348]
- MPV17 (102411881): protein Mpv17 [K13348]
- MPV17L (102408376): Mpv17-like protein [K13349]
- PXMP4 (123464885): peroxisomal membrane protein 4 [K13350]
- PEX11A (102405731): peroxisomal membrane protein 11A [K13351]
- PEX11B (102396386): peroxisomal membrane protein 11B [K13352]
- PEX11G (102389383): peroxisomal membrane protein 11C isoform X1 [K13353]
- SLC25A17 (102388944): peroxisomal membrane protein PMP34 [K13354]
- NUDT19 (102415815): acyl-coenzyme A diphosphatase NUDT19, mitochondrial [K13355; EC 3.6.1.77]
- FAR1 (102396659): alcohol-forming fatty acyl-CoA reductase [K13356; EC 1.2.1.84]
- FAR2 (102403814): alcohol-forming fatty acyl-CoA reductase [K13356; EC 1.2.1.84]
- NUDT7 (102401269): peroxisomal coenzyme A diphosphatase NUDT7 [K17879; EC 3.6.1.77]
